A KEGG organism pathway
Organism: Bifidobacterium dentium Bd1 (Prokaryotes > Bacteria > Actinomycetota > Bifidobacterium)
Derived from the reference map by orthology, which does not show that the pathway is active here.

Reactions
  (Indol-3-yl)acetamide => Indole-3-acetate. (Indol-3-yl)acetamide + H2O <=> Indole-3-acetate + Ammonia (R03096, EC 3.5.1.4). Catalysed by amidase: gatA (BDP_2243).
  2-Oxoadipate => Glutaryl-CoA. 2-Oxoadipate + CoA + NAD+ <=> Glutaryl-CoA + CO2 + NADH + H+ (R01933, EC 1.2.1.-). Catalysed by dihydrolipoyl dehydrogenase: pdhD (BDP_1305).

The pathway described above: Tryptophan metabolism - Bifidobacterium dentium Bd1
KEGG pathway bde00380
Class: Metabolism > Amino acid metabolism
